Pathway: Protein processing in endoplasmic reticulum - Venturia canescens
KEGG pathway vcan04141
Organism: Venturia canescens (Eukaryotes > Animals > Insects > Hymenoptera)
Projected from a reference pathway through KEGG orthologs, so not all of it need apply to this organism.
Class: Genetic Information Processing > Folding, sorting and degradation

## Genes
Sec61alpha (122418228): protein transport protein Sec61 subunit alpha [K10956]
Sec61beta (122410201): protein transport protein Sec61 subunit beta [K09481]
Trp1 (122409962): translocation protein SEC62 [K12275]
Sec63 (122409930): translocation protein SEC63 homolog isoform X1 [K09540]
Rpn1 (122416322): dolichyl-diphosphooligosaccharide--protein glycosyltransferase subunit 1 [K12666]
OstDelta (122415792): dolichyl-diphosphooligosaccharide--protein glycosyltransferase subunit 2 [K12667]
Ost48 (122406708): dolichyl-diphosphooligosaccharide--protein glycosyltransferase 48 kDa subunit [K12670]
Stt3B (122409628): dolichyl-diphosphooligosaccharide--protein glycosyltransferase subunit STT3B isoform X1 [K07151; EC 2.4.99.18]
Stt3A (122415954): dolichyl-diphosphooligosaccharide--protein glycosyltransferase subunit STT3A [K07151; EC 2.4.99.18]
Ostgamma (122405900): tumor suppressor candidate 3 [K19478]
122413975: oligosaccharyltransferase complex subunit ostc [K26501]
122413558: keratinocyte-associated protein 2 [K28202]
GCS1 (122409525): mannosyl-oligosaccharide glucosidase GCS1 [K01228; EC 3.2.1.106]
Sil1 (122410082): nucleotide exchange factor Sil1 [K14001]
Grp170 (122415824): hypoxia up-regulated protein 1 isoform X1 [K09486]
Hsc70-3 (122411492): endoplasmic reticulum chaperone BiP [K09490; EC 5.6.1.10]
shv (122410828): dnaJ homolog shv [K09517]
122410462: dnaJ homolog subfamily [K09521]
